Tetrahydrofolate interconversion in Hyphomonas johnsonii MHS-2

Class: One-carbon metabolism. Proteins placed by automatic annotation (unreviewed entries).

Member: glycine hydroxymethyltransferase (EC 2.1.2.1); D-alanine 2-hydroxymethyltransferase (EC 2.1.2.7). Genes: glyA (HJO_04460, A0A059FV86)
  (6R)-5,10-methylene-5,6,7,8-tetrahydrofolate + glycine + H2O = (6S)-5,6,7,8-tetrahydrofolate + L-serine [RHEA:15481]
  (6R)-5,10-methylene-5,6,7,8-tetrahydrofolate + D-alanine + H2O = 2-methylserine + (6S)-5,6,7,8-tetrahydrofolate [RHEA:10064]
Member: methylenetetrahydrofolate reductase (NADH) (EC 1.5.1.54); methylenetetrahydrofolate reductase [NAD(P)H] (EC 1.5.1.20). Genes: HJO_03800 (A0A059FVJ5)
  (6S)-5-methyl-5,6,7,8-tetrahydrofolate + NAD(+) = (6R)-5,10-methylene-5,6,7,8-tetrahydrofolate + NADH + H(+) [RHEA:19821]
Member: methylenetetrahydrofolate dehydrogenase (NADP(+)) (EC 1.5.1.5); methenyltetrahydrofolate cyclohydrolase (EC 3.5.4.9). Genes: folD (HJO_10329, A0A059FP33)
  (6R)-5,10-methylene-5,6,7,8-tetrahydrofolate + NADP(+) = (6R)-5,10-methenyltetrahydrofolate + NADPH [RHEA:22812]
  (6R)-5,10-methenyltetrahydrofolate + H2O = (6R)-10-formyltetrahydrofolate + H(+) [RHEA:23700]
